Clusters of the STRING functional association network
Organism: Bacteroides uniformis

Pyrimidine biosynthesis, and Carbamoyl-phosphate synthase, large subunit: carA, carB_1, pyrD, pyrK, pyrB, pyrI, pyrE, carB_2, pyrC, pyrF, preA
Carbamoyl-phosphate synthase (glutamine-hydrolyzing) activity, and Amidohydrolase family: carA, carB_1, pyrB, carB_2, pyrC
